Phytohormone action > ethylene > biosynthesis > 1-aminocyclopropane-1-carboxylate (ACC) oxidase
Lonicera japonica, MapMan bin assignment (PLAZA 5.0)

Identifier: 11.5.1.2
Parent bin: Phytohormone action > ethylene > biosynthesis

Genes assigned to this bin (7):
- Lj1A1237T44
- Lj1C781T4
- Lj4A309G56
- Lj4A682T57
- Lj7C348T1
- Lj7C349T11
- Lj8A130T56
